Glycosylphosphatidylinositol (GPI)-anchor biosynthesis - Trichoplusia ni (cabbage looper)
KEGG pathway tnl00563
Organism: Trichoplusia ni (cabbage looper) (Eukaryotes > Animals > Insects > Lepidoptera)
Derived from the reference map by orthology, which does not show that the pathway is active here.
Class: Metabolism > Glycan biosynthesis and metabolism

Cell surface proteins can be attached to the cell membrane via the glycolipid structure called glycosylphosphatidylinositol (GPI) anchor. Hundreds of GPI-anchored proteins have been identified in many eukaryotes ranging from protozoa and fungi to mammals. All protein-linked GPI anchors share a common core structure, characterized by the substructure Man (a1-4) GlcN (a1-6) myo-inositol-1P-lipid. Biosynthesis of GPI anchors proceeds in three stages: (i) preassembly of a GPI precursor in the ER membrane, (ii) attachment of the GPI to the C-terminus of a newly synthesized protein in the lumen of the ER, and (iii) lipid remodeling and/or carbohydrate side-chain modifications in the ER and the Golgi. Defects of GPI anchor biosynthesis gene result in a genetic disorder, paroxysmal nocturnal hemoglobinuria.

GPI-anchor remodeling (module M00983, complete in this genome)
1) C22970 => C22971. C22970 + H2O <=> C22971 + Hexadecanoic acid (R13398, EC 3.-.-.-). Catalysed by GPI inositol-deacylase: PGAP1 (113491921).
2) C22971 => C22963. C22971 + H2O <=> C22963 + Ethanolamine phosphate (R13399, EC 3.1.-.-). Catalysed by ethanolamine phosphate phosphodiesterase: 113493270, PGAP5 (113496368).
3) C22963 => C22964. C22963 + H2O <=> C22964 + Unsaturated fatty acid (R13394, EC 3.1.1.-). Catalysed by post-GPI attachment to proteins factor 3: PGAP3 (113504436).
4) C22964 => C22965. C22964 + Stearoyl-CoA <=> C22965 + CoA (R13396, EC 2.3.1.-). Catalysed by post-GPI attachment to proteins factor 2: PGAP2 (113497249), 113508523.

GPI-anchor biosynthesis, core oligosaccharide (module M00065, partly present)
1) 1-Phosphatidyl-D-myo-inositol => (GlcNAc)1 (Ino-P)1. UDP-N-acetyl-D-glucosamine + 1-Phosphatidyl-D-myo-inositol <=> UDP + G00143 (R05916, EC 2.4.1.198). Catalysed by phosphatidylinositol N-acetylglucosaminyltransferase subunit A: PIG-A (113508556); phosphatidylinositol N-acetylglucosaminyltransferase subunit H: 113499112; phosphatidylinositol N-acetylglucosaminyltransferase subunit Q: PIG-Q (113491966); phosphatidylinositol N-acetylglucosaminyltransferase subunit P: PIG-P (113506973).
2) (GlcNAc)1 (Ino-P)1 => (GlcN)1 (Ino-P)1. G00143 + H2O <=> G00144 + Acetate (R05917, EC 3.5.1.89). Catalysed by N-acetylglucosaminylphosphatidylinositol deacetylase: PIG-L (113494428).
3) (GlcN)1 (Ino-P)1 => (GlcN)1 (Ino(acyl)-P)1. G00144 + Palmitoyl-CoA <=> G00145 + CoA (R05918, EC 2.3.-.-). Catalysed by glucosaminylphosphatidylinositol acyltransferase: 113493083.
4) (GlcN)1 (Ino(acyl)-P)1 => (GlcN)1 (Ino(acyl)-P)1 (Man)1. Dolichyl phosphate D-mannose + G00145 <=> Dolichyl phosphate + G00146 (R05919, EC 2.4.1.-). Catalysed by GPI mannosyltransferase 1 subunit M: PIG-M (113506762); GPI mannosyltransferase 1 subunit X: PIG-X (113498832).
5) (GlcN)1 (Ino(acyl)-P)1 (Man)1 <=> (GlcN)1 (Ino(acyl)-P)1 (Man)2. G00146 + Dolichyl phosphate D-mannose <=> G13128 + Dolichyl phosphate (R12350, EC 2.4.1.-). Catalysed by GPI mannosyltransferase 2: PIG-V (113503584).
6) (GlcN)1 (Ino(acyl)-P)1 (Man)2 <=> (GlcN)1 (Ino(acyl)-P)1 (Man)2 (EtN)1 (P)1. G13128 + Phosphatidylethanolamine <=> G00148 + 1,2-Diacyl-sn-glycerol (R12351, EC 2.7.-.-). Catalysed by GPI ethanolamine phosphate transferase 1: PIG-N (113496512).
7) (GlcN)1 (Ino(acyl)-P)1 (Man)2 (EtN)1 (P)1 => (GlcN)1 (Ino(acyl)-P)1 (Man)3 (EtN)1 (P)1. Dolichyl phosphate D-mannose + G00148 <=> Dolichyl phosphate + G00149 (R05922, EC 2.4.1.-). Catalysed by GPI mannosyltransferase 3: PIG-B (113491820).
8) (GlcN)1 (Ino(acyl)-P)1 (Man)3 (EtN)1 (P)1 => (GlcN)1 (Ino(acyl)-P)1 (Man)3 (EtN)2 (P)2. Phosphatidylethanolamine + G00149 <=> 1,2-Diacyl-sn-glycerol + G13044 (R08107, EC 2.7.-.-). Catalysed by GPI ethanolamine phosphate transferase 2/3 subunit F: PIG-F (113500514); GPI ethanolamine phosphate transferase 3 subunit O: PIG-O (113504008).
9) (GlcN)1 (Ino(acyl)-P)1 (Man)3 (EtN)2 (P)2 => (GlcN)1 (Ino(acyl)-P)1 (Man)3 (EtN)3 (P)3. Phosphatidylethanolamine + G13044 <=> 1,2-Diacyl-sn-glycerol + G13152 (R12702, EC 2.7.-.-). Catalysed by GPI ethanolamine phosphate transferase 2/3 subunit F: PIG-F; ethanolamine phosphate transferase 2 subunit G: PIG-G (113494691).

Further reactions
- Dolichyl phosphate D-mannose + (GlcN)1 (Ino(acyl)-P)1 (Man)3 (EtN)1 (P)1 => (GlcN)1 (Ino(acyl)-P)1 (Man)4 (EtN)1 (P)1. Dolichyl phosphate D-mannose + G00149 <=> Dolichyl phosphate + G00140 (R07129, EC 2.4.1.-). Catalysed by GPI mannosyltransferase 4: PIG-Z (113501982).
- (GlcN)1 (Ino(acyl)-P)1 (Man)4 (EtN)1 (P)1 + Phosphatidylethanolamine => (GlcN)1 (Ino(acyl)-P)1 (Man)4 (EtN)2 (P)2. Phosphatidylethanolamine + G00140 <=> 1,2-Diacyl-sn-glycerol + G00141 (R05923, EC 2.7.-.-). Catalysed by GPI ethanolamine phosphate transferase 2/3 subunit F: PIG-F; GPI ethanolamine phosphate transferase 3 subunit O: PIG-O.
- (GlcN)1 (Ino(acyl)-P)1 (Man)4 (EtN)2 (P)2 + Phosphatidylethanolamine => (GlcN)1 (Ino(acyl)-P)1 (Man)4 (EtN)3 (P)3. Phosphatidylethanolamine + G00141 <=> 1,2-Diacyl-sn-glycerol + G00151 (R05924, EC 2.7.-.-). Catalysed by GPI ethanolamine phosphate transferase 2/3 subunit F: PIG-F; ethanolamine phosphate transferase 2 subunit G: PIG-G.
- C22972 => Hexadecanoic acid + C22966. C22972 + H2O <=> C22966 + Hexadecanoic acid (R12687, EC 3.-.-.-). Catalysed by GPI inositol-deacylase: PGAP1.
- C22966 => C22967. C22966 + H2O <=> C22967 + Unsaturated fatty acid (R13395, EC 3.1.1.-). Catalysed by post-GPI attachment to proteins factor 3: PGAP3.

Other genes on the map
- GAA1 (113493745): glycosylphosphatidylinositol anchor attachment 1 protein [K05289]
- PIG-K (113504505): putative GPI-anchor transamidase [K05290]
- PIG-S (113503188): GPI transamidase component PIG-S isoform X1 [K05291]
- PIG-T (113497015): GPI transamidase component PIG-T [K05292]
- PIG-U (113496430): phosphatidylinositol glycan anchor biosynthesis class U protein [K05293]

Modules complete in this genome
- GPI-anchor remodeling (M00983)
